Organism: Mus musculus (translated from human by orthology)
Evidence: text mining, prediction, high-throughput screens or automatic expansion of pathway diagrams; not curated as such by hand

Text-mined or predicted regulation:
1. Transcription factors without a cited paper, each regulates transcription of [this gene product]: Ctcf [JASPAR, PAZAR, DoRothEA confidence C]; Egr1, Esr1, Fos, Foxa1, Gata2, Gata3, Hnf4a, Prdm14, Stat1, Tal1 [PAZAR, DoRothEA confidence D]; Nr2f2 [ReMap, DoRothEA confidence D]; Sox2 [ARACNe-GTEx, PAZAR, DoRothEA confidence D]

Target: Hcn1
Identifier: O88704
Protein name: Potassium/sodium hyperpolarization-activated cyclic nucleotide-gated channel 1